SHC1 events in ERBB2 signaling

Organism: Caenorhabditis elegans
Source: Reactome R-CEL-1250196

Inferred computationally, by protein orthology, from the curated human pathway; names of forms and residue numbers follow that pathway's proteins.

Parent pathway: Signaling by ERBB2

Steps:

Step 1. SHC1 phosphorylation by ERBB2 heterodimers
Equation: 2 ATP [cytosol] + SHC1:Phosphorylated ERBB2 heterodimers [plasma membrane] => 2 ADP [cytosol] + p-Y349,350-SHC1:Phosphorylated ERBB2 heterodimers [plasma membrane]
Enzyme or catalyst: SHC1:Phosphorylated ERBB2 heterodimers [plasma membrane], protein tyrosine kinase activity (EC 2.7.10.2)
Where:
  SHC1:Phosphorylated ERBB2 heterodimers = complex of Ghost homologue of SHC1, p-ERBB2 heterodimers
  p-ERBB2 heterodimers = any of EGF:p-6Y-EGFR:p-6Y,Y1112-ERBB2, EGF:p-6Y-EGFR:p-7Y,Y1112-ERBB2
  EGF:p-6Y-EGFR:p-6Y,Y1112-ERBB2 = complex of p-6Y,Y1112-ERBB2 (let-23), EGF:p-6Y-EGFR
  p-6Y,Y1112-ERBB2 (let-23): with O4'-phospho-L-tyrosine at 1023, O4'-phospho-L-tyrosine at 1112, O4'-phospho-L-tyrosine at 1139, O4'-phospho-L-tyrosine at 1196, O4'-phospho-L-tyrosine at 1221, O4'-phospho-L-tyrosine at 1222, O4'-phospho-L-tyrosine at 1248
  EGF:p-6Y-EGFR = complex of p-6Y-EGFR (let-23), Homologues of EGF
  p-6Y-EGFR (let-23): with O4'-phospho-L-tyrosine at 1016, O4'-phospho-L-tyrosine at 1069, O4'-phospho-L-tyrosine at 1092, O4'-phospho-L-tyrosine at 1110, O4'-phospho-L-tyrosine at 1172, O4'-phospho-L-tyrosine at 1197
  Homologues of EGF = any of EGF (F14B4.1), rme-2
  EGF:p-6Y-EGFR:p-7Y,Y1112-ERBB2 = complex of p-7Y,Y1112-ERBB2 (let-23), EGF:p-6Y-EGFR
  p-7Y,Y1112-ERBB2 (let-23): with O4'-phospho-L-tyrosine at 1023, O4'-phospho-L-tyrosine at 1112, O4'-phospho-L-tyrosine at 1139, O4'-phospho-L-tyrosine at 1196, O4'-phospho-L-tyrosine at 1221, O4'-phospho-L-tyrosine at 1222, O4'-phospho-L-tyrosine at 1248, O4'-phospho-L-tyrosine at 877
  p-Y349,350-SHC1:Phosphorylated ERBB2 heterodimers = complex of Ghost homologue of p-Y349,Y350-SHC1, p-ERBB2 heterodimers
References, PMID: 8101647, 8036006

Members (3): F14B4.1, let-23, rme-2